MapMan bin: Solute transport > primary active transport > P-type ATPase superfamily > P5 family
Species: Anthoceros agrestis
Database: MapMan bin assignment (PLAZA 5.0)
Identifier: 24.1.2.5
Parent bin: Solute transport > primary active transport > P-type ATPase superfamily
Child terms with annotated genes: Solute transport > primary active transport > P-type ATPase superfamily > P5 family > P5-type cation-transporting ATPase (MIA) (9)

Solute transport > primary active transport > P-type ATPase superfamily > P5 family > P5-type cation-transporting ATPase (MIA) (9):
- AagrBONN_evm.TU.Sc2ySwM_368.2673
- AagrBONN_evm.TU.Sc2ySwM_228.1261
- AagrBONN_evm.TU.Sc2ySwM_368.2085
- AagrBONN_evm.TU.Sc2ySwM_368.3036
- AagrBONN_evm.TU.Sc2ySwM_290.3
- AagrBONN_evm.TU.Sc2ySwM_297.1
- AagrBONN_evm.TU.Sc2ySwM_368.1379
- AagrBONN_evm.TU.Sc2ySwM_94.8
- AagrBONN_evm.TU.Sc2ySwM_368.1511
